Organism: Geofilum rubicundum JCM 15548. Proteins placed by automatic annotation (unreviewed entries).

Sub-pathway: L-lactaldehyde and glycerone phosphate from L-fucose
Step 1 of 3: L-fucose isomerase (EC 5.3.1.25). Genes: fucI (JCM15548_13031, A0A0E9M0Q6)
  L-fucose = L-fuculose [RHEA:17233]

Pathway: L-fucose degradation (carbohydrate degradation) in Geofilum rubicundum JCM 15548.
